L-valine degradation in Cladophialophora psammophila CBS 110553

Class: Amino-acid degradation. Proteins placed by automatic annotation (unreviewed entries).

Member: 3-hydroxyisobutyrate dehydrogenase (EC 1.1.1.31). Genes: A1O5_01652 (W9XDC3)
  3-hydroxy-2-methylpropanoate + NAD(+) = 2-methyl-3-oxopropanoate + NADH + H(+) [RHEA:17681]
